Adenosylcobalamin biosynthesis in Tenacibaculum lutimaris

Class: Cofactor biosynthesis. Proteins placed by automatic annotation (unreviewed entries).

Sub-pathway: adenosylcobalamin from cob(II)yrinate a,c-diamide
Step 2 of 7: corrinoid adenosyltransferase (EC 2.5.1.17). Genes: C8N26_2250 (A0A420DZJ2)
  2 cob(II)yrinate a,c diamide + reduced [electron-transfer flavoprotein] + 2 ATP = 2 adenosylcob(III)yrinate a,c-diamide + 2 triphosphate + oxidized [electron-transfer flavoprotein] + 3 H(+) [RHEA:11528]
  2 cob(II)alamin + reduced [electron-transfer flavoprotein] + 2 ATP = 2 adenosylcob(III)alamin + 2 triphosphate + oxidized [electron-transfer flavoprotein] + 3 H(+) [RHEA:28671]
Step 5 of 7: adenosylcobinamide-phosphate guanylyltransferase (EC 2.7.7.62); adenosylcobinamide kinase (EC 2.7.1.156). Genes: C8N26_1605 (A0A420E248)
  adenosylcob(III)inamide phosphate + GTP + H(+) = adenosylcob(III)inamide-GDP + diphosphate [RHEA:22712]
  adenosylcob(III)inamide + ATP = adenosylcob(III)inamide phosphate + ADP + H(+) [RHEA:15769]
  adenosylcob(III)inamide + GTP = adenosylcob(III)inamide phosphate + GDP + H(+) [RHEA:15765]
Step 7 of 7: adenosylcobinamide-GDP ribazoletransferase (EC 2.7.8.26). Genes: cobS (C8N26_1607, A0A420E1H1)
  alpha-ribazole + adenosylcob(III)inamide-GDP = adenosylcob(III)alamin + GMP + H(+) [RHEA:16049]
  alpha-ribazole 5'-phosphate + adenosylcob(III)inamide-GDP = adenosylcob(III)alamin 5'-phosphate + GMP + H(+) [RHEA:23560]
